Pathway: Mitophagy - animal - Nyctereutes procyonoides (raccoon dog)
KEGG pathway npo04137
Organism: Nyctereutes procyonoides (raccoon dog) (Eukaryotes > Animals > Mammals > Carnivora)
The steps and any description are KEGG's general ones. This genome's genes are matched to them by orthology.
Class: Cellular Processes > Transport and catabolism

[Interactions and regulation (reference wiring, genes placed by orthology)]
AMFR activates the complex of UBA52 group (UBA52, RPS27A, UBB, UBC, 129508717 [RP-L40e], 129508005 [RP-S27Ae], 129518532 [RP-S27Ae], 129520671 [RP-S27Ae]) + MFN1 group (MFN1, MFN2, RHOT1, RHOT2, FKBP8, TOMM70) by ubiquitination.
SMURF2/SMURF1 activates the complex of UBA52 group + MFN1 group by ubiquitination.
TRAF2 activates the complex of UBA52 group + MFN1 group by ubiquitination.
AMBRA1 activates PINK1 and HUWE1.
PINK1 activates BCL2L1 by phosphorylation.
BCL2L1 inhibits PGAM5/129507302 [PGAM5].
PGAM5/129507302 [PGAM5] inhibits FUNDC1 by dephosphorylation.
FUNDC1 binds GABARAPL2 group (GABARAPL2, GABARAP, GABARAPL1, MAP1LC3A, MAP1LC3B, MAP1LC3C).
HUWE1 activates the complex of UBA52 group + MFN1 group by ubiquitination.
The complex of PINK1 + TOMM40/TOMM40L + TOMM70 + TOMM20L/TOMM20 + TOMM7 activates SIAH1, ARIH1 and BECN1/BECN2.
The complex of PINK1 + TOMM40/TOMM40L + TOMM70 + TOMM20L/TOMM20 + TOMM7 activates PRKN by phosphorylation.
ARIH1 activates the complex of UBA52 group + MFN1 group by ubiquitination.
SIAH1 activates the complex of UBA52 group + MFN1 group by ubiquitination.
PRKN activates the complex of UBA52 group + MFN1 group by ubiquitination.
PRKN inhibits MFN2.
MFN2 binds OPA1.
MUL1 activates the complex of UBA52 group + MFN1 group by ubiquitination.
TBK1 activates SQSTM1, CALCOCO2 and OPTN by phosphorylation.
CALCOCO2 binds GABARAPL2 group.
SQSTM1 binds GABARAPL2 group.
OPTN binds GABARAPL2 group.
USP8 activates PRKN.
USP15 inhibits MFN1 group.
MFN1 group binds TAX1BP1, SQSTM1, CALCOCO2, OPTN and NBR1/129506448 [NBR1].
TAX1BP1 binds GABARAPL2 group.
NBR1/129506448 [NBR1] binds GABARAPL2 group.
USP30 inhibits MFN1 group.
CSNK2A1 group (CSNK2A1, CSNK2A2, CSNK2B, 129509341 [CSNK2A]) inhibits FUNDC1 by phosphorylation.
SRC inhibits FUNDC1 by phosphorylation.
ULK1 activates FUNDC1, BNIP3 and BNIP3L by phosphorylation.
BNIP3L binds GABARAPL2 group.
BNIP3 binds GABARAPL2 group.
EIF2AK3 phosphorylates EIF2S1.
EIF2S1 activates ATF4.
ATF4 induces expression of PRKN.
HRAS group (HRAS, KRAS, NRAS, MRAS, RRAS, RRAS2) indirectly activates HIF1A.
HIF1A induces expression of BNIP3 and BNIP3L.
MAPK9/MAPK10/MAPK8 activates JUN by phosphorylation.
E2F1 induces expression of BNIP3.
RELA represses expression of BNIP3.
BCL2L13 binds GABARAPL2 group.
FKBP8 binds GABARAPL2 group.
MUL1 binds GABARAPL2 group.
SAMM50 binds GABARAPL2 group.
PHB2 binds GABARAPL2 group.
NLRX1 binds GABARAPL2 group.
MTX2/MTX1/MTX3 binds GABARAPL2 group.
FOXO3 activates CITED2.
CITED2 represses expression of BNIP3L.
SP1 induces expression of BNIP3L.
TP53 induces expression of BNIP3L.
RABGEF1 activates RAB5A/RAB5B/RAB5C.
The complex of MON1B/MON1A + CCZ1 activates RAB7A/RAB7B.
PRKN indirectly activates MITF, TFEB and TFE3.
FIS1 activates TBC1D15/TBC1D17.
TBC1D15/TBC1D17 activates RAB7A/RAB7B.

[Genes]
HRAS (129494224): GTPase HRas isoform X1 [K02833]
129508717: ubiquitin-60S ribosomal protein L40-like [K02927]
UBA52 (129521762): ubiquitin-60S ribosomal protein L40 [K02927]
129508005: ubiquitin-40S ribosomal protein S27a [K02977]
RPS27A (129511787): ubiquitin-40S ribosomal protein S27a [K02977]
129518532: ubiquitin-40S ribosomal protein S27a-like [K02977]
129520671: ubiquitin-40S ribosomal protein S27a-like [K02977]
CSNK2A1 (129494272): casein kinase II subunit alpha [K03097; EC 2.7.11.1]
129509341: casein kinase II subunit alpha-like [K03097; EC 2.7.11.1]
CSNK2A2 (129513503): casein kinase II subunit alpha' isoform X1 [K03097; EC 2.7.11.1]
CSNK2B (129512954): casein kinase II subunit beta [K03115]
TRAF2 (129515072): TNF receptor-associated factor 2 [K03173; EC 2.3.2.27]
EIF2S1 (129496206): eukaryotic translation initiation factor 2 subunit 1 [K03237]
ATF4 (129511576): cyclic AMP-dependent transcription factor ATF-4 [K04374]
MAPK9 (129494670): mitogen-activated protein kinase 9 isoform X1 [K04440; EC 2.7.11.24]
MAPK10 (129501796): mitogen-activated protein kinase 10 isoform X1 [K04440; EC 2.7.11.24]
MAPK8 (129522825): mitogen-activated protein kinase 8 isoform X1 [K04440; EC 2.7.11.24]
JUN (129497811): transcription factor Jun [K04448]
TP53 (129497070): cellular tumor antigen p53 isoform X1 [K04451]
SIAH1 (129513392): E3 ubiquitin-protein ligase SIAH1 isoform X1 [K04506; EC 2.3.2.27]
PRKN (129501049): E3 ubiquitin-protein ligase parkin isoform X1 [K04556; EC 2.3.2.31]
BCL2L1 (129496481): bcl-2-like protein 1 [K04570]
SMURF2 (129511669): E3 ubiquitin-protein ligase SMURF2 [K04678; EC 2.3.2.26]
SMURF1 (129519573): E3 ubiquitin-protein ligase SMURF1 isoform X1 [K04678; EC 2.3.2.26]
SP1 (129517345): transcription factor Sp1 isoform X1 [K04684]
RELA (129503049): transcription factor p65 isoform X1 [K04735]
TBK1 (129511757): serine/threonine-protein kinase TBK1 isoform X1 [K05410; EC 2.7.11.10]
PINK1 (129513725): serine/threonine-protein kinase PINK1, mitochondrial [K05688; EC 2.7.11.1]
SRC (129494438): proto-oncogene tyrosine-protein kinase Src [K05704; EC 2.7.10.2]
MFN2 (129513732): mitofusin-2 [K06030; EC 3.6.5.-]
SAMM50 (129511819): sorting and assembly machinery component 50 homolog [K07277]
KRAS (129505561): GTPase KRas isoform X1 [K07827]
NRAS (129501466): GTPase NRas [K07828]
RRAS (129500260): ras-related protein R-Ras [K07829]
RRAS2 (129504807): ras-related protein R-Ras2 isoform X1 [K07830]
MRAS (129507169): ras-related protein M-Ras [K07831]
RHOT1 (129507794): mitochondrial Rho GTPase 1 isoform X1 [K07870; EC 3.6.5.-]
RHOT2 (129519368): mitochondrial Rho GTPase 2 [K07871; EC 3.6.5.-]
RAB5A (129507132): ras-related protein Rab-5A [K07887]
RAB5B (129511446): ras-related protein Rab-5B [K07888]
RAB5C (129517291): ras-related protein Rab-5C [K07889]
RAB7A (129521549): ras-related protein Rab-7a [K07897; EC 3.6.5.2]
RAB7B (129515250): ras-related protein Rab-7b isoform X1 [K07898]
HIF1A (129496195): hypoxia-inducible factor 1-alpha [K08268]
BECN1 (129506607): beclin-1 isoform X1 [K08334]
BECN2 (129509009): beclin-2 [K08334]
GABARAPL2 (129497304): gamma-aminobutyric acid receptor-associated protein-like 2 [K08341]
GABARAP (129497310): gamma-aminobutyric acid receptor-associated protein [K08341]
GABARAPL1 (129517128): gamma-aminobutyric acid receptor-associated protein-like 1 [K08341]
UBB (129497617): polyubiquitin-B [K08770]
UBC (129507547): ubiquitin B/C [K08770]
EIF2AK3 (129511084): eukaryotic translation initiation factor 2-alpha kinase 3 [K08860; EC 2.7.11.1]
TFE3 (129518782): transcription factor E3 [K09105]
FOXO3 (129513018): forkhead box protein O3 isoform X1 [K09408]
MITF (129521570): microphthalmia-associated transcription factor isoform X1 [K09455]
FKBP8 (129522552): peptidyl-prolyl cis-trans isomerase FKBP8 isoform X1 [K09574; EC 5.2.1.8]
MAP1LC3A (129495106): microtubule-associated proteins 1A/1B light chain 3A [K10435]
MAP1LC3B (129497511): microtubule-associated proteins 1A/1B light chain 3B [K10435]
MAP1LC3C (129509010): microtubule-associated proteins 1A/1B light chain 3C [K10435]
HUWE1 (129517585): E3 ubiquitin-protein ligase HUWE1 isoform X1 [K10592; EC 2.3.2.26]
AMFR (129513695): E3 ubiquitin-protein ligase AMFR [K10636; EC 2.3.2.36]
TOMM40 (129500852): mitochondrial import receptor subunit TOM40 homolog [K11518]
TOMM40L (129515400): mitochondrial import receptor subunit TOM40B [K11518]
USP8 (129506337): ubiquitin carboxyl-terminal hydrolase 8 [K11839; EC 3.4.19.12]
USP30 (129507759): ubiquitin carboxyl-terminal hydrolase 30 isoform X1 [K11851; EC 3.4.19.12]
ARIH1 (129506453): ariadne-1 [K11968; EC 2.3.2.31]
NLRX1 (129497210): NLR family member X1 [K12653]
VCP (129494854): transitional endoplasmic reticulum ATPase [K13525]
SQSTM1 (129494502): sequestosome-1 isoform X1 [K14381]
BNIP3 (129523412): BCL2/adenovirus E1B 19 kDa protein-interacting protein 3 [K15464]
BNIP3L (129493818): BCL2/adenovirus E1B 19 kDa protein-interacting protein 3-like [K15465]
BCL2L13 (129503377): Bcl-2-like protein 13 [K15485]
TFEB (129512682): transcription factor EB [K15590]
129507302: serine/threonine-protein phosphatase PGAM5 [K15637; EC 3.1.3.16]
PGAM5 (129507522): serine/threonine-protein phosphatase PGAM5 [K15637; EC 3.1.3.16]
MUL1 (129514231): E3 ubiquitin-protein ligase MUL1 [K15688; EC 2.3.2.27]
OPA1 (129507360): dynamin-like 120 kDa protein, mitochondrial isoform X1 [K17079; EC 3.6.5.5]
PHB2 (129503354): prohibitin-2 [K17081]
E2F1 (129496621): transcription factor E2F1 [K17454]
TOMM70 (129503679): mitochondrial import receptor subunit TOM70 isoform X1 [K17768]
TOMM20L (129496254): TOMM20-like protein 1 [K17770]
TOMM20 (129499266): mitochondrial import receptor subunit TOM20 homolog [K17770]
TOMM7 (129502953): mitochondrial import receptor subunit TOM7 homolog [K17771]
MTX2 (129498870): metaxin-2 isoform X1 [K17776]
MTX1 (129509092): LOW QUALITY PROTEIN: metaxin-1 [K17776]
MTX3 (129521091): metaxin-3 isoform X1 [K17776]
ATG9B (129515955): autophagy-related protein 9B isoform X1 [K17907]
ATG9A (129522753): autophagy-related protein 9A isoform X1 [K17907]
FIS1 (129519675): mitochondrial fission 1 protein [K17969]
AMBRA1 (129500433): activating molecule in BECN1-regulated autophagy protein 1 isoform X1 [K17985]
FUNDC1 (129518227): FUN14 domain-containing protein 1 [K17986]
NBR1 (129506077): next to BRCA1 gene 1 protein isoform X1 [K17987]
129506448: next to BRCA1 gene 1 protein isoform X1 [K17987]
TBC1D17 (129499958): LOW QUALITY PROTEIN: TBC1 domain family member 17 [K19945]
OPTN (129513763): optineurin [K19946]
RABGEF1 (129520258): rab5 GDP/GTP exchange factor isoform X1 [K20131]
TBC1D15 (129511626): TBC1 domain family member 15 isoform X1 [K20168]
MON1B (129497615): vacuolar fusion protein MON1 homolog B [K20195]
MON1A (129521286): vacuolar fusion protein MON1 homolog A [K20195]
USP15 (129511518): ubiquitin carboxyl-terminal hydrolase 15 isoform X1 [K21343; EC 3.4.19.12]
TAX1BP1 (129502757): tax1-binding protein 1 isoform X1 [K21347]
CALCOCO2 (129512375): calcium-binding and coiled-coil domain-containing protein 2 [K21348]
MFN1 (129498347): mitofusin-1 [K21356; EC 3.6.5.-]
ULK1 (129507807): serine/threonine-protein kinase ULK1 isoform X1 [K21357; EC 2.7.11.1]
CITED2 (129509275): Cbp/p300-interacting transactivator 2 [K21361]
CCZ1 (129519691): vacuolar fusion protein CCZ1 homolog isoform X1 [K27045]
